# RNA processing > mRNA silencing > miRNA pathway > miRNA uridylation and cytidylation

Organism: Brassica rapa
Source: MapMan bin assignment (PLAZA 5.0)

RNA processing > mRNA silencing > miRNA pathway > miRNA uridylation and cytidylation > uridylyltransferase (HESO1) (1):
BraA04t18478Z

RNA processing > mRNA silencing > miRNA pathway > miRNA uridylation and cytidylation > uridylyltransferase (URT1) (1):
- BraA04t18854Z

Identifier: 16.9.2.9
Parent bin: RNA processing > mRNA silencing > miRNA pathway
Child terms with annotated genes: RNA processing > mRNA silencing > miRNA pathway > miRNA uridylation and cytidylation > uridylyltransferase (HESO1) (1); RNA processing > mRNA silencing > miRNA pathway > miRNA uridylation and cytidylation > uridylyltransferase (URT1) (1)
